Organism: Sphaerochaeta globosa str. Buddy. Proteins placed by automatic annotation (unreviewed entries).

Other members. Genes: SpiBuddy_0037 (F0RX32)

Pathway: L-phenylalanine biosynthesis (amino-acid biosynthesis) in Sphaerochaeta globosa str. Buddy.
